AMP biosynthesis via de novo pathway in Azospirillum palustre

Class: Purine metabolism. Proteins placed by automatic annotation (unreviewed entries).

Sub-pathway: AMP from IMP
Step 1 of 2: adenylosuccinate synthase (EC 6.3.4.4). Genes: purA (CRT60_19490, A0A2B8BE19)
  IMP + L-aspartate + GTP = N(6)-(1,2-dicarboxyethyl)-AMP + GDP + phosphate + 2 H(+) [RHEA:15753]
Step 2 of 2: adenylosuccinate lyase (EC 4.3.2.2). Genes: CRT60_31895 (A0A2B8AZL0)
  N(6)-(1,2-dicarboxyethyl)-AMP = fumarate + AMP [RHEA:16853]
  (2S)-2-[5-amino-1-(5-phospho-beta-D-ribosyl)imidazole-4-carboxamido]succinate = 5-amino-1-(5-phospho-beta-D-ribosyl)imidazole-4-carboxamide + fumarate [RHEA:23920]
